One subsystem of Flavobacterium_frigidarium_S25_bc21_testmultiplegenomes (TheMEMOLab/SalmonMicrobialGenomeAtlas_SMGA), a genome-scale metabolic model of Flavobacterium frigidarium: 7 reactions and 6 genes.

1. 4-amino-2-methyl-5-phosphomethylpyrimidine synthetase
   5-amino-1-(5-phospho-D-ribosyl)imidazole + Water + Nicotinamide adenine dinucleotide => 4-Amino-2-methyl-5-phosphomethylpyrimidine + 2 Formate + 3 proton + Nicotinamide adenine dinucleotide - reduced  (cytosol)
   Genes: Flavobacterium_frigidarium_S25_bc21__testmultiplegenomes.RAST.CDS.2104

2. phosphomethylpyrimidine kinase, EC 2.7.4.7
   4-Amino-2-methyl-5-phosphomethylpyrimidine + ATP => 2-Methyl-4-amino-5-hydroxymethylpyrimidine diphosphate + ADP  (cytosol)
   Genes: Flavobacterium_frigidarium_S25_bc21__testmultiplegenomes.RAST.CDS.2102

3. thiamine-phosphate diphosphorylase, EC 2.5.1.3
   2-Methyl-4-amino-5-hydroxymethylpyrimidine diphosphate + 4-Methyl-5-(2-phosphoethyl)-thiazole + proton => Diphosphate + Thiamin monophosphate  (cytosol)
   Genes: Flavobacterium_frigidarium_S25_bc21__testmultiplegenomes.RAST.CDS.2103 or Flavobacterium_frigidarium_S25_bc21__testmultiplegenomes.RAST.CDS.2101

4. thiamine-phosphate kinase, EC 2.7.4.16
   ATP + Thiamin monophosphate => ADP + Thiamine diphosphate  (cytosol)
   Genes: Flavobacterium_frigidarium_S25_bc21__testmultiplegenomes.RAST.CDS.1879

5. 4-amino-2-methyl-5-phosphomethylpyrimidine synthetase
   5-amino-1-(5-phospho-D-ribosyl)imidazole + S-Adenosyl-L-methionine => 4-Amino-2-methyl-5-phosphomethylpyrimidine + carbon monoxide + 5-Deoxyadenosine + Formate + 2 proton + L-methionine  (cytosol)
   Genes: Flavobacterium_frigidarium_S25_bc21__testmultiplegenomes.RAST.CDS.2104

6. hydroxymethylpyrimidine kinase (ATP), EC 2.7.1.49
   4-Amino-5-hydroxymethyl-2-methylpyrimidine + ATP => 4-Amino-2-methyl-5-phosphomethylpyrimidine + ADP + proton  (cytosol)
   Genes: Flavobacterium_frigidarium_S25_bc21__testmultiplegenomes.RAST.CDS.2102

7. Thiamin Pyrophosphokinase (Ec 2.7.6.2)
   ATP + Thiamin => AMP + proton + Thiamine diphosphate  (cytosol)
   Genes: Flavobacterium_frigidarium_S25_bc21__testmultiplegenomes.RAST.CDS.2530

Subsystem: Thiamine metabolism